Organism: Gallus gallus

Receptors in cell-cell communication lists:
- GHSR: listed by ConnectomeDB2025; inferred from the human pair; PMID 29233536

Ligand: LEAP2